EMBL GEMs Proteiniphilum saccharofermentans: Exchange and demand reactions
Organism: Proteiniphilum saccharofermentans
158 reactions.

Boundary reactions, extracellular space, both ways: (S)-Propane-1,2-diol; D-Glucose; H2O; H+; L-Leucine; 3 Hydroxyphenylacetic acid; 3-Methylbutanoic acid; 4-Hydroxybenzoate; Chloride; 5-Dehydro-D-gluconate; L-Arabinose; Alpha-L-Arabinan (3 subunits); Acetaldehyde; Acetate; Choline; Phosphate; R Acetoin; Adenosine; Inosine; Ammonium; Adenine; 2-Oxoglutarate; L-Malate; L-Asparagine; L-Glutamine; Allantoin; AMP; Maltose; Amylose (n=300 repeat units, alpha-1,4-glc); N-Acetyl-D-glucosamine(anhydrous)N-Acetylmuramic acid; D Arabinose; Fe3+; Ornithine; L-Aspartate; Arsenite; Arsenate; Potassium; Cellobiose; Methanol; Butyrate (n-C4:0); Calcium; Choline sulfate; Citrate; Magnesium; Mn2+; Co2+; Zinc; Formate; Cold adapted KDO(2)-lipid (A); CO2; Cu2+; O2; L-Cystathionine; L-Glutamate; Cytidine; Deoxyadenosine; Deoxyinosine; DAMP; Decanoate (n-C10:0); DCMP; Deoxycytidine; DGMP; Deoxyguanosine; DIMP; D-Lactate; DTMP; DUMP; Deoxyuridine; Phosphoethanolamine KDO(2)-lipid (A); D-Galacturonate; Ethanolamine; Ethanol; H2; Fe2+; D-Fructuronate; L-Fucose; Sn-Glycero-3-phosphoethanolamine; D-Galactose; L-Galactonate; Galactomannan(n=4 repeat units mannose, alpha-1,4 man); Galactomannan (n=600 repeat units mannose, alpha-1,4 man); Galactomannan(n=6 repeat units mannose, alpha-1,4 man); Galactitol; Reduced glutathione; D-Gluconate; D-Glucuronate; Beta-1,3/1,4-glucan (Barley, n=6, Glc beta1->3,4 Glc); Beta-1,3/1,4-glucan (Barley, n=4, Glc beta1->3,4 Glc); D-Glyceraldehyde; Glycolate; Glycogen (n=1500 repeat units) (glc alpha 1,4/6 glc); Glycerol; 4-Amino-4-deoxy-L-arabinose modified core oligosaccharide lipid A (G. metallireducens, variant 2); GMP; Guanosine; Oxidized glutathione; Hydrogen peroxide; Guanine; Hydrogen sulfide; 4-Hydroxyphenylacetate; Hypoxanthine; Hexanoate (n-C6:0); Indole 3 acetaldehyde; L-Idonate; L-Isoleucine; Myo-Inositol; KDO(2)-lipid IV(A); Alpha L Arabinan; Lactose; L-alanine-D-glutamate; Laminaribiose; Laminarin (n=30 repeat units, beta -1,3 glc); L-Lyxose; Maltoheptaose; Mannotetraose; D-Mannitol; Undecaprenyl diphosphate; Nitrous oxide; NMN; Nitrite; N Ribosylnicotinamide C11H15N2O5; Nitrate; Nitric oxide; Uridine; Undecaprenyl diphosphate galactose-rhamnose-mannose-abequose-acetyl; Octanoate (n-C8:0); Phenylacetic acid; Propionate (n-C3:0); L-Prolinylglycine; Putrescine; Pyruvate; UDPglucose; Sulfate; L-Valine; Raffinose; Ribitol; Spermidine; L-Rhamnose; Salmochelin-S4-Fe-III; Salmochelin-S4; D-Sorbitol; Sucrose; D-tartrate; Thiamin; Thymidine; Thymine; Toluene; Trehalose; Undecaprenyl phosphate; Uracil.

Boundary reactions, extracellular space, both ways: Xanthine; Xanthosine 5'-phosphate; Xanthosine; Xylan (4 backbone units, 1 glcur side chain); Xylotriose; D-Xylose; Xylobiose.

Boundary reactions, cytosol, leaves the system: 4-Hydroxy-benzyl alcohol.